L-valine biosynthesis in Thiorhodococcus drewsii AZ1

Class: Amino-acid biosynthesis. Proteins placed by automatic annotation (unreviewed entries).

Sub-pathway: L-valine from pyruvate
Step 1 of 4: acetolactate synthase (EC 2.2.1.6). Genes: ThidrDRAFT_0816 (G2DXT9), ThidrDRAFT_3318 (G2E4V5), ThidrDRAFT_3319 (G2E4V6)
  2 pyruvate + H(+) = (2S)-2-acetolactate + CO2 [RHEA:25249]
Step 2 of 4: ketol-acid reductoisomerase (NADP(+)) (EC 1.1.1.86); ketol-acid reductoisomerase [NAD(P)(+)] (EC 1.1.1.383). Genes: ilvC (ThidrDRAFT_3320, G2E4V7)
  (2R)-2,3-dihydroxy-3-methylbutanoate + NADP(+) = (2S)-2-acetolactate + NADPH + H(+) [RHEA:22068]
  (2R,3R)-2,3-dihydroxy-3-methylpentanoate + NADP(+) = (S)-2-ethyl-2-hydroxy-3-oxobutanoate + NADPH + H(+) [RHEA:13493]
Step 3 of 4: dihydroxy-acid dehydratase (EC 4.2.1.9). Genes: ilvD (ThidrDRAFT_3409, G2E546)
  (2R,3R)-2,3-dihydroxy-3-methylpentanoate = (S)-3-methyl-2-oxopentanoate + H2O [RHEA:27694]
  (2R)-2,3-dihydroxy-3-methylbutanoate = 3-methyl-2-oxobutanoate + H2O [RHEA:24809]
Step 4 of 4: branched-chain-amino-acid transaminase (EC 2.6.1.42). Genes: ilvE (ThidrDRAFT_0074, G2DW13)
  L-leucine + 2-oxoglutarate = 4-methyl-2-oxopentanoate + L-glutamate [RHEA:18321]
  L-isoleucine + 2-oxoglutarate = (S)-3-methyl-2-oxopentanoate + L-glutamate [RHEA:24801]
  L-valine + 2-oxoglutarate = 3-methyl-2-oxobutanoate + L-glutamate [RHEA:24813]
Step 4 of 4: branched-chain-amino-acid transaminase (EC 2.6.1.42). Genes: ilvE (ThidrDRAFT_4337, G2E7S4)
  L-valine + 2-oxoglutarate = 3-methyl-2-oxobutanoate + L-glutamate [RHEA:24813]
  L-isoleucine + 2-oxoglutarate = (S)-3-methyl-2-oxopentanoate + L-glutamate [RHEA:24801]
  L-leucine + 2-oxoglutarate = 4-methyl-2-oxopentanoate + L-glutamate [RHEA:18321]
